Organism: Helicobacter apodemus. Proteins placed by automatic annotation (unreviewed entries).

Sub-pathway: L-leucine from 3-methyl-2-oxobutanoate
Step 1 of 4: 2-isopropylmalate synthase (EC 2.3.3.13). Genes: leuA (LS72_001125, A0A4U8UIT2)
  3-methyl-2-oxobutanoate + acetyl-CoA + H2O = (2S)-2-isopropylmalate + CoA + H(+) [RHEA:21524]
Step 2 of 4: 3-isopropylmalate dehydratase (EC 4.2.1.33). Genes: leuC (LS72_009265, A0A4U8UCT8), leuD (LS72_001020, A0A4U8UIA0)
  (2R,3S)-3-isopropylmalate = (2S)-2-isopropylmalate [RHEA:32287]
Step 3 of 4: 3-isopropylmalate dehydrogenase (EC 1.1.1.85). Genes: leuB (LS72_001015, A0A4U8UGL9)
  (2R,3S)-3-isopropylmalate + NAD(+) = 4-methyl-2-oxopentanoate + CO2 + NADH [RHEA:32271]
Step 4 of 4: branched-chain-amino-acid transaminase (EC 2.6.1.42). Genes: ilvE (LS72_000085, A0A099UJP5)
  L-isoleucine + 2-oxoglutarate = (S)-3-methyl-2-oxopentanoate + L-glutamate [RHEA:24801]
  L-leucine + 2-oxoglutarate = 4-methyl-2-oxopentanoate + L-glutamate [RHEA:18321]
  L-valine + 2-oxoglutarate = 3-methyl-2-oxobutanoate + L-glutamate [RHEA:24813]

Pathway: L-leucine biosynthesis (amino-acid biosynthesis) in Helicobacter apodemus.
